Cellular respiration > glycolysis > cytosolic glycolysis > phosphofructokinase activities
Cardamine hirsuta, MapMan bin assignment (PLAZA 5.0)

Identifier: 2.1.1.1
Parent bin: Cellular respiration > glycolysis > cytosolic glycolysis
Child terms with annotated genes: Cellular respiration > glycolysis > cytosolic glycolysis > phosphofructokinase activities > ATP-dependent phosphofructokinase (5); Cellular respiration > glycolysis > cytosolic glycolysis > phosphofructokinase activities > pyrophosphate-dependent phosphofructokinase (3)

Cellular respiration > glycolysis > cytosolic glycolysis > phosphofructokinase activities > ATP-dependent phosphofructokinase (5):
CARHR233820, CARHR236970, CARHR240830, CARHR270320, CARHR275370

Cellular respiration > glycolysis > cytosolic glycolysis > phosphofructokinase activities > pyrophosphate-dependent phosphofructokinase (3):
CARHR012330, CARHR021410, CARHR070100
